Glutathione biosynthesis in Plasmodium coatneyi

Class: Sulfur metabolism. Proteins placed by automatic annotation (unreviewed entries).

Other members. Genes: PCOAH_00001340 (A0A1B1DTG5), PCOAH_00017300 (A0A1B1DXJ9), PCOAH_00030560 (A0A1B1E1I8)
